# Enzyme classification > EC_1 oxidoreductases > EC_1.1 oxidoreductase acting on CH-OH group of donor

Organism: Oropetium thomaeum
Source: MapMan bin assignment (PLAZA 5.0)

Genes assigned to this bin (56):
Ot_Chr1_g19005, Ot_Chr1_g19245, Ot_Chr1_g21037, Ot_Chr1_g24610, Ot_Chr1_gn30657, Ot_Chr1_gn30937, Ot_Chr1_gn31567, Ot_Chr1_gn31626, Ot_Chr2_g06017, Ot_Chr2_g16022, Ot_Chr2_g17674, Ot_Chr2_gn32915, Ot_Chr2_gn33110, Ot_Chr3_g09854, Ot_Chr3_g09860, Ot_Chr3_g10066, Ot_Chr3_g11749, Ot_Chr3_g12450, Ot_Chr3_g12777, Ot_Chr3_g19492, Ot_Chr4_g00306, Ot_Chr4_g00307, Ot_Chr4_g00636, Ot_Chr4_g00824, Ot_Chr4_gn35114,
Ot_Chr5_g03311, Ot_Chr5_g03827, Ot_Chr5_g03870, Ot_Chr5_g04904, Ot_Chr6_g01666, Ot_Chr6_g08907, Ot_Chr6_g08908, Ot_Chr6_g08909, Ot_Chr6_g11996, Ot_Chr6_g12063, Ot_Chr6_g12197, Ot_Chr6_g12199, Ot_Chr6_g12201, Ot_Chr6_g20770, Ot_Chr6_g24341, Ot_Chr6_g26173, Ot_Chr6_gn36802, Ot_Chr6_gn36803, Ot_Chr6_gn36804, Ot_Chr6_gn36926, Ot_Chr6_gn36927, Ot_Chr6_gn36928, Ot_Chr6_gn37159, Ot_Chr6_gn37161, Ot_Chr6_gn37305,
Ot_Chr6_gn37306, Ot_Chr7_g10571, Ot_Chr7_gn37963, Ot_Chr9_g13868, Ot_Chr9_g13984, Ot_Chr9_g23156

Identifier: 50.1.1
Parent bin: Enzyme classification > EC_1 oxidoreductases
